Galactose metabolism in Chlorocebus sabaeus

Class: Carbohydrate metabolism. Proteins placed by automatic annotation (unreviewed entries).

Member: aldose 1-epimerase (EC 5.1.3.3). Genes: ENSCSAG00000012274.1 (A0A0D9RIM2)
  alpha-D-glucose = beta-D-glucose [RHEA:10264]
  alpha-D-galactose = beta-D-galactose [RHEA:28675]
Member: UDP-glucose--hexose-1-phosphate uridylyltransferase (EC 2.7.7.12). Genes: ENSCSAG00000010167.1 (A0A0D9RCQ7)
  alpha-D-galactose 1-phosphate + UDP-alpha-D-glucose = alpha-D-glucose 1-phosphate + UDP-alpha-D-galactose [RHEA:13989]
Member: UDP-glucose 4-epimerase (EC 5.1.3.2); UDP-N-acetylglucosamine 4-epimerase (EC 5.1.3.7). Genes: ENSCSAG00000000933.1 (A0A0D9S886)
  UDP-alpha-D-glucose = UDP-alpha-D-galactose [RHEA:22168]
  UDP-N-acetyl-alpha-D-glucosamine = UDP-N-acetyl-alpha-D-galactosamine [RHEA:20517]
